Pentose phosphate pathway in Liquorilactobacillus cacaonum DSM 21116

Class: Carbohydrate degradation. Proteins placed by automatic annotation (unreviewed entries).

Sub-pathway: D-ribose 5-phosphate from D-ribulose 5-phosphate (non-oxidative stage)
Step 1 of 1: ribose-5-phosphate isomerase (EC 5.3.1.6). Genes: rpiA (FC80_GL001382, A0A0R2CFI8)
  aldehydo-D-ribose 5-phosphate = D-ribulose 5-phosphate [RHEA:14657]

Sub-pathway: D-ribulose 5-phosphate from D-glucose 6-phosphate (oxidative stage)
Step 1 of 3: glucose-6-phosphate dehydrogenase (NADP(+)) (EC 1.1.1.49); glucose-6-phosphate dehydrogenase [NAD(P)(+)] (EC 1.1.1.363). Genes: zwf (FC80_GL001198, A0A0R2CPC2)
  D-glucose 6-phosphate + NADP(+) = 6-phospho-D-glucono-1,5-lactone + NADPH + H(+) [RHEA:15841]
Step 3 of 3: phosphogluconate dehydrogenase (NADP(+)-dependent, decarboxylating) (EC 1.1.1.44). Genes: FC80_GL000767 (A0A0R2CH17)
  6-phospho-D-gluconate + NADP(+) = D-ribulose 5-phosphate + CO2 + NADPH [RHEA:10116]
